L-phenylalanine degradation in [Emmonsia] crescens

Class: Amino-acid degradation. Proteins placed by automatic annotation (unreviewed entries).

Sub-pathway: acetoacetate and fumarate from L-phenylalanine
Step 3 of 6: 4-hydroxyphenylpyruvate dioxygenase (EC 1.13.11.27). Genes: GX50_01570 (A0A2B7ZQY1), GX50_00293 (A0A2B7ZS28)
  3-(4-hydroxyphenyl)pyruvate + O2 = homogentisate + CO2 [RHEA:16189]
Step 6 of 6: fumarylacetoacetase (EC 3.7.1.2). Genes: GX50_07288 (A0A2B7Z9T0)
  4-fumarylacetoacetate + H2O = acetoacetate + fumarate + H(+) [RHEA:10244]

Not placed at a step:
Other members. Genes: GX50_01572 (A0A2B7ZQD6)
